N-acetylneuraminate metabolism in Pongo abelii

Class: Amino-sugar metabolism. Proteins placed by automatic annotation (unreviewed entries).

Member: N-acylneuraminate cytidylyltransferase (EC 2.7.7.43). Genes: CMAS (A0A8I5TWK9)
  an N-acylneuraminate + CTP = a CMP-N-acyl-beta-neuraminate + diphosphate [RHEA:11344]
Member: CMP-N-acetylneuraminate monooxygenase (EC 1.14.18.2). Genes: CMAH (H2PI34)
  CMP-N-acetyl-beta-neuraminate + 2 Fe(II)-[cytochrome b5] + O2 + 2 H(+) = CMP-N-glycoloyl-beta-neuraminate + 2 Fe(III)-[cytochrome b5] + H2O [RHEA:16145]
